A KEGG organism pathway
Organism: Arcobacter nitrofigilis (Prokaryotes > Bacteria > Campylobacterota > Arcobacter)
Derived from the reference map by orthology, which does not show that the pathway is active here.

Reaction sequence 1 (genes listed for only part of it)
1. Oxaloacetate + Propanoyl-CoA <=> 2-Methylcitrate. 2-Methylcitrate + CoA <=> Propanoyl-CoA + Oxaloacetate + H2O (R00931, EC 2.3.3.5). Catalysed by 2-methylcitrate synthase: Arnit_2728.
2. 2-Methylcitrate => 2-Methyl-trans-aconitate. 2-Methylcitrate <=> 2-Methyl-trans-aconitate + H2O (R11263, EC 4.2.1.117). Catalysed by 2-methylcitrate dehydratase (2-methyl-trans-aconitate forming): Arnit_2729.
3. 2-Methyl-trans-aconitate <=> (Z)-But-2-ene-1,2,3-tricarboxylate (R11264, EC 5.3.3.-). Catalysed by 2-methylaconitate isomerase: Arnit_2730.
4. (Z)-But-2-ene-1,2,3-tricarboxylate <=> (2S,3R)-3-Hydroxybutane-1,2,3-tricarboxylate. (2S,3R)-3-Hydroxybutane-1,2,3-tricarboxylate <=> (Z)-But-2-ene-1,2,3-tricarboxylate + H2O (R04425, EC 4.2.1.99). Catalysed by aconitate hydratase 2 / 2-methylisocitrate dehydratase: Arnit_1350; aconitate hydratase A / 2-methylisocitrate dehydratase: Arnit_1972.
5. (2S,3R)-3-Hydroxybutane-1,2,3-tricarboxylate <=> Succinate. (2S,3R)-3-Hydroxybutane-1,2,3-tricarboxylate <=> Pyruvate + Succinate (R00409, EC 4.1.3.30). Catalysed by methylisocitrate lyase: Arnit_2727.
6. Succinate => Fumarate. Reaction R02164. No gene is listed for this step.
7. Fumarate => (S)-Malate. (S)-Malate <=> Fumarate + H2O (R01082, EC 4.2.1.2). Catalysed by fumarate hydratase, class I: Arnit_0445, Arnit_0674; fumarate hydratase, class II: Arnit_2994.
8. (S)-Malate => Oxaloacetate. (S)-Malate + NAD+ <=> Oxaloacetate + NADH + H+ (R00342, EC 1.1.1.37). Catalysed by malate dehydrogenase: Arnit_1922. Alternatively: (S)-Malate + Quinone <=> Oxaloacetate + Hydroquinone (R00361, EC 1.1.5.4). Catalysed by malate dehydrogenase (quinone): Arnit_0766.

Further reactions
Propenoyl-CoA <=> 3-Hydroxypropionyl-CoA. 3-Hydroxypropionyl-CoA <=> Propenoyl-CoA + H2O (R03045, EC 4.2.1.17). Catalysed by 3-hydroxyacyl-CoA dehydrogenase / enoyl-CoA hydratase / 3-hydroxybutyryl-CoA epimerase: Arnit_1347.
Propanoyl-CoA <=> Propionyladenylate. Propionyladenylate + CoA <=> AMP + Propanoyl-CoA (R00926, EC 6.2.1.1). Catalysed by acetyl-CoA synthetase: Arnit_2998.
Propionyladenylate <=> Propanoate. ATP + Propanoate <=> Diphosphate + Propionyladenylate (R01354, EC 6.2.1.1). Catalysed by acetyl-CoA synthetase: Arnit_2998.
Propanoyl-CoA => 2-Oxobutanoate. 2 Oxidized ferredoxin + 2-Oxobutanoate + CoA <=> 2 Reduced ferredoxin + Propanoyl-CoA + CO2 + 2 H+ (R01199, EC 1.2.7.1). Catalysed by pyruvate ferredoxin oxidoreductase alpha subunit: Arnit_0285; pyruvate ferredoxin oxidoreductase beta subunit: Arnit_0284; pyruvate ferredoxin oxidoreductase delta subunit: Arnit_0286.
Propanoyl phosphate <=> Propanoyl-CoA. Propanoyl-CoA + Orthophosphate <=> Propanoyl phosphate + CoA (R00921, EC 2.3.1.8). Catalysed by phosphate acetyltransferase: Arnit_0755.
Enzyme N6-(dihydrolipoyl)lysine => Enzyme N6-(lipoyl)lysine. Enzyme N6-(dihydrolipoyl)lysine + NAD+ <=> Enzyme N6-(lipoyl)lysine + NADH + H+ (R07618, EC 1.8.1.4). Catalysed by dihydrolipoyl dehydrogenase: Arnit_2606.
Propanoate <=> Propanoyl phosphate. ATP + Propanoate <=> ADP + Propanoyl phosphate (R01353, EC 2.7.2.1). Catalysed by acetate kinase: Arnit_0754, Arnit_0758.
Propenoyl-CoA => Propanoyl-CoA. Propanoyl-CoA + NADP+ <=> Propenoyl-CoA + NADPH + H+ (R00919, EC 1.3.1.-). Catalysed by acrylyl-CoA reductase (NADPH): Arnit_0112.
Acetyl-CoA => Malonyl-CoA. ATP + Acetyl-CoA + HCO3- <=> ADP + Orthophosphate + Malonyl-CoA (R00742, EC 6.4.1.2). Catalysed by acetyl-CoA carboxylase, biotin carboxylase subunit: Arnit_0133; acetyl-CoA carboxylase carboxyl transferase subunit alpha: Arnit_0494; acetyl-CoA carboxylase carboxyl transferase subunit beta: Arnit_0702; acetyl-CoA carboxylase biotin carboxyl carrier protein: Arnit_0132.
Succinate <=> Succinyl-CoA. ATP + Succinate + CoA <=> ADP + Orthophosphate + Succinyl-CoA (R00405, EC 6.2.1.5). Catalysed by succinyl-CoA synthetase alpha subunit: Arnit_2687; succinyl-CoA synthetase beta subunit: Arnit_2686.
2-Hydroxybutanoic acid <=> 2-Oxobutanoate. 2-Hydroxybutanoic acid + NAD+ <=> 2-Oxobutanoate + NADH + H+ (R01000, EC 1.1.1.27). Catalysed by L-lactate dehydrogenase: Arnit_1568.
Methylglyoxal => Hydroxyacetone. Methylglyoxal + NADPH + H+ <=> Hydroxyacetone + NADP+ (R02528, EC 1.1.1.-). Catalysed by NADP-dependent alcohol dehydrogenase: Arnit_1593.

This pathway is Propanoate metabolism - Arcobacter nitrofigilis.
KEGG pathway ant00640
Class: Metabolism > Carbohydrate metabolism
